Organism: Homo sapiens
Evidence: text mining, prediction, high-throughput screens or automatic expansion of pathway diagrams; not curated as such by hand

Text-mined or predicted regulation:
- Transcription factors without a cited paper, each regulates transcription of [this gene product]: CEBPA, CTCF, FOXA1, GATA2, GATA3, HNF4A, MITF, PRDM14, SOX2, STAT1 [PAZAR, DoRothEA confidence D]; CTBP2, SUZ12, TCF12 [ENCODE-proximal]; PCGF2, SP4 [ReMap, DoRothEA confidence D]

Target: ZIC4
Identifier: Q8N9L1
Protein name: Zinc finger protein ZIC 4